Organism: Pantoea coffeiphila. Proteins placed by automatic annotation (unreviewed entries).

Sub-pathway: phosphatidylglycerol from CDP-diacylglycerol
Step 1 of 2: CDP-diacylglycerol--glycerol-3-phosphate 1-phosphatidyltransferase (EC 2.7.8.5). Genes: pgsA (CQW29_14155, A0A2S9IA23)
  a CDP-1,2-diacyl-sn-glycerol + sn-glycerol 3-phosphate = a 1,2-diacyl-sn-glycero-3-phospho-(1'-sn-glycero-3'-phosphate) + CMP + H(+) [RHEA:12593]
Step 2 of 2: phosphatidylglycerophosphatase (EC 3.1.3.27). Genes: CQW29_00650 (A0A2S9IHB8)
  a 1,2-diacyl-sn-glycero-3-phospho-(1'-sn-glycero-3'-phosphate) + H2O = a 1,2-diacyl-sn-glycero-3-phospho-(1'-sn-glycerol) + phosphate [RHEA:33751]

Pathway: phosphatidylglycerol biosynthesis (phospholipid metabolism) in Pantoea coffeiphila.
